AMP biosynthesis via de novo pathway in Caldibacillus thermoamylovorans

Class: Purine metabolism. Proteins placed by automatic annotation (unreviewed entries).

Sub-pathway: AMP from IMP
Step 1 of 2: adenylosuccinate synthase (EC 6.3.4.4). Genes: purA (BT1A1_3510, A0A090IYX2)
  IMP + L-aspartate + GTP = N(6)-(1,2-dicarboxyethyl)-AMP + GDP + phosphate + 2 H(+) [RHEA:15753]
Step 2 of 2: adenylosuccinate lyase (EC 4.3.2.2). Genes: purB (BT1A1_0607, A0A090IS20)
  N(6)-(1,2-dicarboxyethyl)-AMP = fumarate + AMP [RHEA:16853]
  (2S)-2-[5-amino-1-(5-phospho-beta-D-ribosyl)imidazole-4-carboxamido]succinate = 5-amino-1-(5-phospho-beta-D-ribosyl)imidazole-4-carboxamide + fumarate [RHEA:23920]
